Organism: Fusarium kuroshium. Proteins placed by automatic annotation (unreviewed entries).

Member: lycopene beta-cyclase (EC 5.5.1.19); 15-cis-phytoene synthase (EC 2.5.1.32). Genes: CDV36_004461 (A0A3M2SFF4)
  all-trans-lycopene = gamma-carotene [RHEA:32219]
  gamma-carotene = all-trans-beta-carotene [RHEA:32239]
  2 (2E,6E,10E)-geranylgeranyl diphosphate = 15-cis-phytoene + 2 diphosphate [RHEA:34475]

Pathway: beta-carotene biosynthesis (carotenoid biosynthesis) in Fusarium kuroshium.
